Lysine biosynthesis - Bacillus cytotoxicus
KEGG pathway bcy00300
Organism: Bacillus cytotoxicus (Prokaryotes > Bacteria > Bacilli > Bacillus)
Projected from a reference pathway through KEGG orthologs, so not all of it need apply to this organism.
Class: Metabolism > Amino acid metabolism

Lysine biosynthesis, acetyl-DAP pathway, aspartate => lysine (module M00525, complete in this genome)
(1) L-Aspartate => 4-Phospho-L-aspartate. ATP + L-Aspartate <=> ADP + 4-Phospho-L-aspartate (R00480, EC 2.7.2.4). Catalysed by aspartate kinase: Bcer98_1430, Bcer98_2452.
(2) 4-Phospho-L-aspartate => L-Aspartate 4-semialdehyde. L-Aspartate 4-semialdehyde + Orthophosphate + NADP+ <=> 4-Phospho-L-aspartate + NADPH + H+ (R02291, EC 1.2.1.11). Catalysed by aspartate-semialdehyde dehydrogenase: Bcer98_2453.
(3) L-Aspartate 4-semialdehyde => (2S,4S)-4-Hydroxy-2,3,4,5-tetrahydrodipicolinate. L-Aspartate 4-semialdehyde + Pyruvate <=> (2S,4S)-4-Hydroxy-2,3,4,5-tetrahydrodipicolinate + H2O (R10147, EC 4.3.3.7). Catalysed by 4-hydroxy-tetrahydrodipicolinate synthase: Bcer98_0964, Bcer98_2451.
(4) (2S,4S)-4-Hydroxy-2,3,4,5-tetrahydrodipicolinate => 2,3,4,5-Tetrahydrodipicolinate. 2,3,4,5-Tetrahydrodipicolinate + NAD+ + H2O <=> (2S,4S)-4-Hydroxy-2,3,4,5-tetrahydrodipicolinate + NADH + H+ (R04198, EC 1.17.1.8). Catalysed by 4-hydroxy-tetrahydrodipicolinate reductase: Bcer98_1256. Alternatively: 2,3,4,5-Tetrahydrodipicolinate + NADP+ + H2O <=> (2S,4S)-4-Hydroxy-2,3,4,5-tetrahydrodipicolinate + NADPH + H+ (R04199, EC 1.17.1.8). Catalysed by 4-hydroxy-tetrahydrodipicolinate reductase: Bcer98_1256.
(5) 2,3,4,5-Tetrahydrodipicolinate => N-Acetyl-L-2-amino-6-oxopimelate. 2,3,4,5-Tetrahydrodipicolinate + Acetyl-CoA + H2O <=> N-Acetyl-L-2-amino-6-oxopimelate + CoA (R04364, EC 2.3.1.89). Catalysed by tetrahydrodipicolinate N-acetyltransferase: Bcer98_2683.
(6) N-Acetyl-L-2-amino-6-oxopimelate => N6-Acetyl-LL-2,6-diaminoheptanedioate. N6-Acetyl-LL-2,6-diaminoheptanedioate + 2-Oxoglutarate <=> N-Acetyl-L-2-amino-6-oxopimelate + L-Glutamate (R04467, EC 2.6.1.-). Catalysed by aminotransferase: Bcer98_2710.
(7) N6-Acetyl-LL-2,6-diaminoheptanedioate <=> LL-2,6-Diaminoheptanedioate. N6-Acetyl-LL-2,6-diaminoheptanedioate + H2O <=> Acetate + LL-2,6-Diaminoheptanedioate (R02733, EC 3.5.1.47). Catalysed by N-acetyldiaminopimelate deacetylase: Bcer98_2682.
(8) LL-2,6-Diaminoheptanedioate <=> meso-2,6-Diaminoheptanedioate (R02735, EC 5.1.1.7). Catalysed by diaminopimelate epimerase: Bcer98_3545.
(9) meso-2,6-Diaminoheptanedioate => L-Lysine. meso-2,6-Diaminoheptanedioate <=> L-Lysine + CO2 (R00451, EC 4.1.1.20). Catalysed by diaminopimelate decarboxylase: Bcer98_0160, Bcer98_1141.

Lysine biosynthesis, succinyl-DAP pathway, aspartate => lysine (module M00016, partly present)
(1) L-Aspartate => 4-Phospho-L-aspartate. Reaction R00480 (Bcer98_1430, Bcer98_2452), as in step 1 of module M00525.
(2) 4-Phospho-L-aspartate => L-Aspartate 4-semialdehyde. Reaction R02291 (Bcer98_2453), as in step 2 of module M00525.
(3) L-Aspartate 4-semialdehyde => (2S,4S)-4-Hydroxy-2,3,4,5-tetrahydrodipicolinate. Reaction R10147 (Bcer98_0964, Bcer98_2451), as in step 3 of module M00525.
(4) (2S,4S)-4-Hydroxy-2,3,4,5-tetrahydrodipicolinate => 2,3,4,5-Tetrahydrodipicolinate. Reaction R04198 (Bcer98_1256), as in step 4 of module M00525. Alternatively: Reaction R04199 (Bcer98_1256), as in step 4 of module M00525.
(5) 2,3,4,5-Tetrahydrodipicolinate => N-Succinyl-2-L-amino-6-oxoheptanedioate. Reaction R04365. No gene is listed for this step.
(6) N-Succinyl-2-L-amino-6-oxoheptanedioate <=> N-Succinyl-LL-2,6-diaminoheptanedioate. N-Succinyl-LL-2,6-diaminoheptanedioate + 2-Oxoglutarate <=> N-Succinyl-2-L-amino-6-oxoheptanedioate + L-Glutamate (R04475, EC 2.6.1.17). Catalysed by acetylornithine/N-succinyldiaminopimelate aminotransferase: Bcer98_2826.
(7) N-Succinyl-LL-2,6-diaminoheptanedioate => LL-2,6-Diaminoheptanedioate. N-Succinyl-LL-2,6-diaminoheptanedioate + H2O <=> Succinate + LL-2,6-Diaminoheptanedioate (R02734, EC 3.5.1.18). Catalysed by succinyl-diaminopimelate desuccinylase: Bcer98_3367.
(8) LL-2,6-Diaminoheptanedioate <=> meso-2,6-Diaminoheptanedioate. Reaction R02735 (Bcer98_3545), as in step 8 of module M00525.
(9) meso-2,6-Diaminoheptanedioate => L-Lysine. Reaction R00451 (Bcer98_0160, Bcer98_1141), as in step 9 of module M00525.

Further reactions
2,3,4,5-Tetrahydrodipicolinate <=> LL-2,6-Diaminoheptanedioate. LL-2,6-Diaminoheptanedioate + 2-Oxoglutarate <=> 2,3,4,5-Tetrahydrodipicolinate + L-Glutamate + H2O (R07613, EC 2.6.1.83). Catalysed by LL-diaminopimelate aminotransferase: Bcer98_1987.
meso-2,6-Diaminoheptanedioate => UDP-N-acetylmuramoyl-L-alanyl-gamma-D-glutamyl-meso-2,6-diaminopimelate. ATP + UDP-N-acetylmuramoyl-L-alanyl-D-glutamate + meso-2,6-Diaminoheptanedioate <=> ADP + Orthophosphate + UDP-N-acetylmuramoyl-L-alanyl-gamma-D-glutamyl-meso-2,6-diaminopimelate (R02788, EC 6.3.2.13). Catalysed by UDP-N-acetylmuramoyl-L-alanyl-D-glutamate--2,6-diaminopimelate ligase: Bcer98_2564.
UDP-N-acetylmuramoyl-L-alanyl-gamma-D-glutamyl-meso-2,6-diaminopimelate => UDP-N-acetylmuramoyl-L-alanyl-D-glutamyl-6-carboxy-L-lysyl-D-alanyl-D-alanine. ATP + UDP-N-acetylmuramoyl-L-alanyl-gamma-D-glutamyl-meso-2,6-diaminopimelate + D-Alanyl-D-alanine <=> ADP + Orthophosphate + UDP-N-acetylmuramoyl-L-alanyl-D-glutamyl-6-carboxy-L-lysyl-D-alanyl-D-alanine (R04617, EC 6.3.2.10). Catalysed by UDP-N-acetylmuramoyl-tripeptide--D-alanyl-D-alanine ligase: Bcer98_0233.
L-Homoserine <=> L-Aspartate 4-semialdehyde. L-Homoserine + NAD+ <=> L-Aspartate 4-semialdehyde + NADH + H+ (R01773, EC 1.1.1.3). Catalysed by homoserine dehydrogenase: Bcer98_1496, Bcer98_3923.
L-Homoserine <=> L-Aspartate 4-semialdehyde. L-Homoserine + NADP+ <=> L-Aspartate 4-semialdehyde + NADPH + H+ (R01775, EC 1.1.1.3). Catalysed by homoserine dehydrogenase: Bcer98_1496, Bcer98_3923.

Modules complete in this genome
Lysine biosynthesis, DAP aminotransferase pathway, aspartate => lysine (M00527)
Lysine biosynthesis, acetyl-DAP pathway, aspartate => lysine (M00525)
